# Phenylalanine, tyrosine and tryptophan biosynthesis - Musa acuminata (dessert banana)
KEGG pathway mus00400
Organism: Musa acuminata (dessert banana) (Eukaryotes > Plants > Monocots > Banana family)
The steps and any description are KEGG's general ones. This genome's genes are matched to them by orthology.
Class: Metabolism > Amino acid metabolism

Shikimate pathway, phosphoenolpyruvate + erythrose-4P => chorismate (module M00022, complete in this genome):
Step 1: Phosphoenolpyruvate + D-Erythrose 4-phosphate => 2-Dehydro-3-deoxy-D-arabino-heptonate 7-phosphate. Phosphoenolpyruvate + D-Erythrose 4-phosphate + H2O <=> 2-Dehydro-3-deoxy-D-arabino-heptonate 7-phosphate + Orthophosphate (R01826, EC 2.5.1.54). Catalysed by 3-deoxy-7-phosphoheptulonate synthase: 103969637, 103982452, 103969141, 103991518, 103991548.
Step 2: 2-Dehydro-3-deoxy-D-arabino-heptonate 7-phosphate => 3-Dehydroquinate. 2-Dehydro-3-deoxy-D-arabino-heptonate 7-phosphate <=> 3-Dehydroquinate + Orthophosphate (R03083, EC 4.2.3.4). Catalysed by 3-dehydroquinate synthase: 103992109.
Step 3: 3-Dehydroquinate <=> 3-Dehydroshikimate. 3-Dehydroquinate <=> 3-Dehydroshikimate + H2O (R03084, EC 4.2.1.10). Catalysed by 3-dehydroquinate dehydratase / shikimate dehydrogenase: 103990718, 103990720, 103973448.
Step 4: 3-Dehydroshikimate <=> Shikimate. Shikimate + NADP+ <=> 3-Dehydroshikimate + NADPH + H+ (R02413, EC 1.1.1.25). Catalysed by 3-dehydroquinate dehydratase / shikimate dehydrogenase: 103990718, 103990720, 103973448.
Step 5: Shikimate => Shikimate 3-phosphate. ATP + Shikimate <=> ADP + Shikimate 3-phosphate (R02412, EC 2.7.1.71). Catalysed by shikimate kinase: 103999202, 103979331, 103992120.
Step 6: Shikimate 3-phosphate <=> 5-O-(1-Carboxyvinyl)-3-phosphoshikimate. Phosphoenolpyruvate + Shikimate 3-phosphate <=> Orthophosphate + 5-O-(1-Carboxyvinyl)-3-phosphoshikimate (R03460, EC 2.5.1.19). Catalysed by 3-phosphoshikimate 1-carboxyvinyltransferase: 103970764, EPSPS2 (103998562).
Step 7: 5-O-(1-Carboxyvinyl)-3-phosphoshikimate => Chorismate. 5-O-(1-Carboxyvinyl)-3-phosphoshikimate <=> Chorismate + Orthophosphate (R01714, EC 4.2.3.5). Catalysed by chorismate synthase: CS1 (103970058), 103972170.

Tryptophan biosynthesis, chorismate => tryptophan (module M00023, complete in this genome):
Step 1: Chorismate => Anthranilate. Chorismate + Ammonia <=> Anthranilate + Pyruvate + H2O (R00985, EC 4.1.3.27). Catalysed by anthranilate synthase component I: 103997186; anthranilate synthase component II: 103987079, 103990842. Alternatively: Chorismate + L-Glutamine <=> Anthranilate + Pyruvate + L-Glutamate (R00986, EC 4.1.3.27). Catalysed by anthranilate synthase component I: 103997186; anthranilate synthase component II: 103987079, 103990842.
Step 2: Anthranilate <=> N-(5-Phospho-D-ribosyl)anthranilate. N-(5-Phospho-D-ribosyl)anthranilate + Diphosphate <=> Anthranilate + 5-Phospho-alpha-D-ribose 1-diphosphate (R01073, EC 2.4.2.18). Catalysed by anthranilate phosphoribosyltransferase: 103971342.
Step 3: N-(5-Phospho-D-ribosyl)anthranilate <=> 1-(2-Carboxyphenylamino)-1-deoxy-D-ribulose 5-phosphate (R03509, EC 5.3.1.24). Catalysed by phosphoribosylanthranilate isomerase: 104000807.
Step 4: 1-(2-Carboxyphenylamino)-1-deoxy-D-ribulose 5-phosphate <=> Indoleglycerol phosphate. 1-(2-Carboxyphenylamino)-1-deoxy-D-ribulose 5-phosphate <=> Indoleglycerol phosphate + CO2 + H2O (R03508, EC 4.1.1.48). Catalysed by indole-3-glycerol phosphate synthase: 103977963, 103976951.
Step 5: Indoleglycerol phosphate <=> L-Tryptophan. L-Serine + Indoleglycerol phosphate <=> L-Tryptophan + D-Glyceraldehyde 3-phosphate + H2O (R02722, EC 4.2.1.20). Catalysed by tryptophan synthase alpha chain: 103997571, 104000370, 103995120, 103974153; tryptophan synthase beta chain: 103980825; tryptophan synthase beta chain: 103972694.

Phenylalanine biosynthesis, chorismate => arogenate => phenylalanine (module M00910, complete in this genome):
Step 1: Chorismate <=> Prephenate (R01715, EC 5.4.99.5). Catalysed by chorismate mutase: 103997851, 103983752, 103990567, 103982164.
Step 2: Prephenate => L-Arogenate. Oxaloacetate + L-Arogenate <=> L-Aspartate + Prephenate (R01731, EC 2.6.1.78). Catalysed by bifunctional aspartate aminotransferase and glutamate/aspartate-prephenate aminotransferase: 103986371. Alternatively: L-Arogenate + 2-Oxoglutarate <=> Prephenate + L-Glutamate (R07276, EC 2.6.1.79). Catalysed by bifunctional aspartate aminotransferase and glutamate/aspartate-prephenate aminotransferase: 103986371.
Step 3: L-Arogenate => L-Phenylalanine. L-Arogenate <=> L-Phenylalanine + H2O + CO2 (R00691, EC 4.2.1.51, 4.2.1.91). Catalysed by arogenate/prephenate dehydratase: 103995645, 103987909, 103993583, 103994693, 103970819, 103988038, 104000936, 103985977, 103995022, 103979489, 103982888, 103979546, 103979572, 103976070, 103974533.

Phenylalanine biosynthesis, chorismate => phenylpyruvate => phenylalanine (module M00024, partly present):
Step 1: Chorismate <=> Prephenate. Reaction R01715 (103997851, 103983752, 103990567, 103982164), as in step 1 of module M00910.
Step 2: Prephenate => Phenylpyruvate. Prephenate <=> Phenylpyruvate + H2O + CO2 (R01373, EC 4.2.1.51, 4.2.1.91). Catalysed by arogenate/prephenate dehydratase: 103995645, 103987909, 103993583, 103994693, 103970819, 103988038, 104000936, 103985977, 103995022, 103979489, 103982888, 103979546, 103979572, 103976070, 103974533.
Step 3: Phenylpyruvate <=> L-Phenylalanine. L-Phenylalanine + 2-Oxoglutarate <=> Phenylpyruvate + L-Glutamate (R00694, EC 2.6.1.1, 2.6.1.5, 2.6.1.9). Catalysed by aspartate aminotransferase, chloroplastic: 103989864; tyrosine aminotransferase: 103978985, 103977045, 103999327; histidinol-phosphate aminotransferase: 103982821; aspartate aminotransferase, cytoplasmic: 103980913, 103992797; aspartate aminotransferase, mitochondrial: 103987825; bifunctional aspartate aminotransferase and glutamate/aspartate-prephenate aminotransferase: 103986371.

Further reactions:
* 3-(4-Hydroxyphenyl)pyruvate <=> L-Tyrosine. L-Tyrosine + 2-Oxoglutarate <=> 3-(4-Hydroxyphenyl)pyruvate + L-Glutamate (R00734, EC 2.6.1.1, 2.6.1.5, 2.6.1.9). Catalysed by aspartate aminotransferase, chloroplastic: 103989864; tyrosine aminotransferase: 103978985, 103977045, 103999327; histidinol-phosphate aminotransferase: 103982821; aspartate aminotransferase, cytoplasmic: 103980913, 103992797; aspartate aminotransferase, mitochondrial: 103987825; bifunctional aspartate aminotransferase and glutamate/aspartate-prephenate aminotransferase: 103986371.
* L-Arogenate => L-Tyrosine. L-Arogenate + NADP+ <=> L-Tyrosine + CO2 + NADPH + H+ (R00733, EC 1.3.1.78). Catalysed by arogenate dehydrogenase (NADP+), plant: 103990066, 103990067, 103986814, 103985416.
* Indoleglycerol phosphate <=> Indole. Indoleglycerol phosphate <=> Indole + D-Glyceraldehyde 3-phosphate (R02340, EC 4.2.1.20). Catalysed by tryptophan synthase alpha chain: 103997571, 104000370, 103995120, 103974153; tryptophan synthase beta chain: 103980825; tryptophan synthase beta chain: 103972694.
* Indole => L-Tryptophan. L-Serine + Indole <=> L-Tryptophan + H2O (R00674, EC 4.2.1.20). Catalysed by tryptophan synthase alpha chain: 103997571, 104000370, 103995120, 103974153; tryptophan synthase beta chain: 103980825; tryptophan synthase beta chain: 103972694.

Modules complete in this genome:
* Shikimate pathway, phosphoenolpyruvate + erythrose-4P => chorismate (M00022)
* Tryptophan biosynthesis, chorismate => tryptophan (M00023)
* Tyrosine biosynthesis, chorismate => arogenate => tyrosine (M00040)
* Phenylalanine biosynthesis, chorismate => arogenate => phenylalanine (M00910)
